# Nicotinate and nicotinamide metabolism - Nocardioides marmotae
KEGG pathway nmar00760
Organism: Nocardioides marmotae (Prokaryotes > Bacteria > Actinomycetota > Nocardioides)
Derived from the reference map by orthology, which does not show that the pathway is active here.
Only part of this genome's gene assignments is listed here.
Class: Metabolism > Metabolism of cofactors and vitamins

Reactions:
- Iminoaspartate => Quinolinate. Quinolinate + 2 H2O + Orthophosphate <=> Iminoaspartate + Glycerone phosphate (R04292, EC 2.5.1.72). Catalysed by quinolinate synthase: nadA (HPC71_07535).
- Succinate semialdehyde => Succinate. Succinate semialdehyde + NAD+ + H2O <=> Succinate + NADH + H+ (R00713, EC 1.2.1.16). Catalysed by succinate-semialdehyde dehydrogenase / glutarate-semialdehyde dehydrogenase: HPC71_02575, HPC71_03305, HPC71_15335, HPC71_17075, HPC71_17985, HPC71_19755, HPC71_20415.
- Succinate semialdehyde => Succinate. Succinate semialdehyde + NADP+ + H2O <=> Succinate + NADPH + H+ (R00714, EC 1.2.1.16, 1.2.1.79). Catalysed by succinate-semialdehyde dehydrogenase / glutarate-semialdehyde dehydrogenase: HPC71_02575, HPC71_03305, HPC71_15335, HPC71_17075, HPC71_17985, HPC71_19755, HPC71_20415.
- Nicotinate D-ribonucleotide => Nicotinate D-ribonucleoside. Nicotinate D-ribonucleotide + H2O <=> Nicotinate D-ribonucleoside + Orthophosphate (R03346, EC 3.1.3.5). Catalysed by 5'-nucleotidase: HPC71_12950; 5'-nucleotidase: HPC71_00605.
- Nicotinate D-ribonucleoside <=> Nicotinate. Nicotinate D-ribonucleoside + Orthophosphate <=> Nicotinate + alpha-D-Ribose 1-phosphate + H+ (R02295, EC 2.4.2.1). Catalysed by purine-nucleoside phosphorylase: HPC71_16570.
- Deamino-NAD+ => Nicotinate D-ribonucleotide. Deamino-NAD+ + H2O <=> AMP + Nicotinate D-ribonucleotide (R03004, EC 3.6.1.22). Catalysed by NAD+ diphosphatase: nudC (HPC71_15765).
- NAD+ => Nicotinamide D-ribonucleotide. NAD+ + H2O <=> AMP + Nicotinamide D-ribonucleotide (R00103, EC 3.6.1.22). Catalysed by NAD+ diphosphatase: nudC.
- NAD+ <=> NADP+. NADPH + NAD+ + H+ <=> NADP+ + NADH + H+ (R13176, EC 7.1.1.1). Catalysed by proton-translocating NAD(P)+ transhydrogenase subunit beta: HPC71_00725.
- Nicotinamide D-ribonucleotide => Nicotinamide-beta-riboside. Nicotinamide D-ribonucleotide + H2O <=> Nicotinamide-beta-riboside + Orthophosphate (R02323, EC 3.1.3.5). Catalysed by 5'-nucleotidase: HPC71_12950; 5'-nucleotidase: HPC71_00605.
- Nicotinamide-beta-riboside <=> Nicotinamide. Nicotinamide-beta-riboside + Orthophosphate <=> Nicotinamide + alpha-D-Ribose 1-phosphate (R02294, EC 2.4.2.1). Catalysed by purine-nucleoside phosphorylase: HPC71_16570.
